MapMan bin: Redox homeostasis > thiol-based redox regulation > peroxiredoxin activities
Species: Setaria italica
Database: MapMan bin assignment (PLAZA 5.0)
Identifier: 10.4.2
Parent bin: Redox homeostasis > thiol-based redox regulation
Child terms with annotated genes: Redox homeostasis > thiol-based redox regulation > peroxiredoxin activities > typical 2-Cys peroxiredoxin (2-CysPrx) (1); Redox homeostasis > thiol-based redox regulation > peroxiredoxin activities > atypical 2-Cys peroxiredoxin (PrxQ) (1); Redox homeostasis > thiol-based redox regulation > peroxiredoxin activities > 1-Cys peroxiredoxin (1-CysPrx) (1); Redox homeostasis > thiol-based redox regulation > peroxiredoxin activities > type-2 peroxiredoxin (PrxII) (4)

Redox homeostasis > thiol-based redox regulation > peroxiredoxin activities > typical 2-Cys peroxiredoxin (2-CysPrx) (1):
- Seita.1G184000

Redox homeostasis > thiol-based redox regulation > peroxiredoxin activities > atypical 2-Cys peroxiredoxin (PrxQ) (1):
- Seita.4G041100

Redox homeostasis > thiol-based redox regulation > peroxiredoxin activities > 1-Cys peroxiredoxin (1-CysPrx) (1):
- Seita.2G406500

Redox homeostasis > thiol-based redox regulation > peroxiredoxin activities > type-2 peroxiredoxin (PrxII) (4):
Seita.1G053900, Seita.4G210300, Seita.5G049600, Seita.5G268100
